# Glycosphingolipid biosynthesis - ganglio series - Malassezia sympodialis
KEGG pathway msym00604
Organism: Malassezia sympodialis (Eukaryotes > Fungi > Basidiomycetes > Malasseziomycetes)
Genes are placed on KEGG's reference pathway by orthology. The organism may not use every step.
Class: Metabolism > Glycan biosynthesis and metabolism

Genes
- MSY001_3266: uncharacterized protein [K03372; EC 2.3.1.-]
